Organism: Methanobrevibacter ruminantium M1. Proteins placed by automatic annotation (unreviewed entries).

Member: methanogen homoaconitase (EC 4.2.1.114). Genes: aksE (mru_1689, D3DYY9)
  (2R)-homocitrate = (2R,3S)-homoisocitrate [RHEA:32303]

Pathway: 2-oxosuberate biosynthesis (organic acid metabolism) in Methanobrevibacter ruminantium M1.
